Lipid metabolism > lipid-A biosynthesis > UDP-3-O-(3-hydroxymyristoyl)glucosamine N-acyltransferase (LpxD)
Oryza sativa Japonica Group, MapMan bin assignment (MapMan store resource 541)

Identifier: 5.6.3
Parent bin: Lipid metabolism > lipid-A biosynthesis

Genes assigned to this bin (1):
- LOC4342346 (probable UDP-3-O-acylglucosamine N-acyltransferase 2, mitochondrial)
